Pathway: fibrinolysis pathway
Species: Pan paniscus
Database: Rat Genome Database Pathway Ontology annotations
Description: The steps leading to the activation of plasminogen and the subsequent breaking down of a fibrin clot - the product of the coagulation cascade.
Identifier: PW:0000481
Parent terms: part of cardiovascular system homeostasis pathway
Evidence codes: ISO sequence orthology

Genes annotated directly (12):
- FGA (fibrinogen alpha chain): ISO PMID:26149056
- SERPINB2 (serpin family B member 2): ISO PMID:26149056
- PLAU (plasminogen activator, urokinase): ISO PMID:26149056
- FGG (fibrinogen gamma chain): ISO PMID:26149056
- SERPINE1 (serpin family E member 1): ISO PMID:26149056
- CPB2 (carboxypeptidase B2): ISO PMID:26149056
- SERPINF2 (serpin family F member 2): ISO PMID:26149056
- FGB (fibrinogen beta chain): ISO PMID:26149056
- PLAT (plasminogen activator, tissue type): ISO PMID:26149056
- SERPINE2 (serpin family E member 2): ISO PMID:26149056
- LOC100982214 (plasminogen): ISO PMID:26149056
- SERPINA5 (serpin family A member 5): ISO PMID:26149056
